Cofactor and Prosthetic Group Biosynthesis in Algoriphagus hitonicola DSM 19315
Subsystem of EMBL GEMs Algoriphagus hitonicola DSM 19315, a genome-scale metabolic model of Algoriphagus hitonicola DSM 19315. It holds 105 reactions and 94 genes.
The model file names no subsystems; reactions are grouped by the subsystem or pathway that their identifiers have in BiGG, VMH, KEGG or MetaCyc, so a group may be only a fragment of its pathway.

1. 4-amino-4-deoxychorismate synthase (ADCS), EC 2.6.1.85
   Chorismate + L-Glutamine -> 4-amino-4-deoxychorismate + L-Glutamate  (cytosol)
   Genes: WP_092790841.1 or (WP_092790841.1 and WP_092793007.1)

2. 4-aminobenzoate synthase (ADCL), EC 4.1.3.38
   4-amino-4-deoxychorismate -> 4-Aminobenzoate + H+ + Pyruvate  (cytosol)
   Genes: WP_092788292.1 or WP_092790841.1 or WP_092791347.1

3. Dihydropteroate synthase (DHPS2), EC 2.5.1.15
   4-Aminobenzoate + 6-hydroxymethyl-dihydropterin pyrophosphate -> Dihydropteroate + Diphosphate  (cytosol)
   Genes: WP_092791393.1

4. Dihydrofolate synthase (DHFS), EC 6.3.2.17
   ATP + Dihydropteroate + L-Glutamate -> ADP + 7,8-Dihydrofolate + H+ + Phosphate  (cytosol)
   Genes: WP_092791393.1 or WP_092794090.1

5. Dihydrofolate reductase (DHFR), EC 1.5.1.3
   7,8-Dihydrofolate + H+ + Nicotinamide adenine dinucleotide phosphate - reduced <-> Nicotinamide adenine dinucleotide phosphate + 5,6,7,8-Tetrahydrofolate  (cytosol)
   Genes: WP_092793491.1

6. 1-deoxy-D-xylulose 5-phosphate synthase (DXPS), EC 2.2.1.7
   Glyceraldehyde 3-phosphate + H+ + Pyruvate -> CO2 + 1-deoxy-D-xylulose 5-phosphate  (cytosol)
   Genes: WP_092788980.1

7. 1-deoxy-D-xylulose reductoisomerase (DXPRIi), EC 1.1.1.267
   1-deoxy-D-xylulose 5-phosphate + H+ + Nicotinamide adenine dinucleotide phosphate - reduced -> 2-C-methyl-D-erythritol 4-phosphate + Nicotinamide adenine dinucleotide phosphate  (cytosol)
   Genes: WP_092793814.1

8. 2-C-methyl-D-erythritol 4-phosphate cytidylyltransferase (MEPCT), EC 2.7.7.60
   2-C-methyl-D-erythritol 4-phosphate + CTP + H+ -> 4-(cytidine 5'-diphospho)-2-C-methyl-D-erythritol + Diphosphate  (cytosol)
   Genes: WP_092793275.1

9. 4-(cytidine 5'-diphospho)-2-C-methyl-D-erythritol kinase (CDPMEK), EC 2.7.1.148
   4-(cytidine 5'-diphospho)-2-C-methyl-D-erythritol + ATP -> 2-phospho-4-(cytidine 5'-diphospho)-2-C-methyl-D-erythritol + ADP + H+  (cytosol)
   Genes: WP_092792436.1

10. 2-C-methyl-D-erythritol 2,4-cyclodiphosphate synthase (MECDPS), EC 4.6.1.12
   2-phospho-4-(cytidine 5'-diphospho)-2-C-methyl-D-erythritol -> 2-C-methyl-D-erythritol 2,4-cyclodiphosphate + CMP  (cytosol)
   Genes: WP_092791965.1

11. 2C-methyl-D-erythritol 2,4 cyclodiphosphate dehydratase (MECDPDH2)
   2-C-methyl-D-erythritol 2,4-cyclodiphosphate + Nicotinamide adenine dinucleotide - reduced -> 1-hydroxy-2-methyl-2-(E)-butenyl 4-diphosphate + H2O + Nicotinamide adenine dinucleotide  (cytosol)

12. 1-hydroxy-2-methyl-2-(E)-butenyl 4-diphosphate reductase (dmpp) (DMPPS), EC 1.17.1.2
   H+ + 1-hydroxy-2-methyl-2-(E)-butenyl 4-diphosphate + Nicotinamide adenine dinucleotide - reduced -> Dimethylallyl diphosphate + H2O + Nicotinamide adenine dinucleotide  (cytosol)
   Genes: WP_092789247.1 or WP_092794673.1

13. Dimethylallyltranstransferase (DMATT), EC 2.5.1.1
   Dimethylallyl diphosphate + Isopentenyl diphosphate -> Geranyl diphosphate + Diphosphate  (cytosol)
   Genes: WP_092792130.1 or WP_092792175.1

14. Geranyltranstransferase (GRTT), EC 2.5.1.10
   Geranyl diphosphate + Isopentenyl diphosphate -> Farnesyl diphosphate + Diphosphate  (cytosol)
   Genes: WP_092792130.1 or WP_092792175.1

15. Heme O synthase (HEMEOS), EC 2.5.1.-
   Farnesyl diphosphate + H2O + Protoheme -> Heme O + Diphosphate  (cytosol)
   Genes: WP_092793905.1

16. Octaprenyl pyrophosphate synthase (OCTDPS), EC 2.5.1.90
   Farnesyl diphosphate + 5 Isopentenyl diphosphate -> All-trans-Octaprenyl diphosphate + 5 Diphosphate  (cytosol)
   Genes: WP_092792175.1

17. 1,4-dihydroxy-2-naphthoate octaprenyltransferase (DHNAOT4), EC 2.5.1.74
   1,4-Dihydroxy-2-naphthoate + H+ + All-trans-Octaprenyl diphosphate -> 2-Demethylmenaquinol 8 + CO2 + Diphosphate  (cytosol)
   Genes: WP_092793530.1

18. S-adenosylmethione:2-demthylmenaquinole methyltransferase (menaquinone 8) (AMMQLT8), EC 2.1.1.163
   2-Demethylmenaquinol 8 + S-Adenosyl-L-methionine -> S-Adenosyl-L-homocysteine + H+ + Menaquinol 8  (cytosol)
   Genes: WP_092789630.1 or WP_092793021.1

19. Undecaprenyl diphosphate synthase (UDCPDPS), EC 2.5.1, 2.5.1.31, 2.5.1.
   Farnesyl diphosphate + 8 Isopentenyl diphosphate -> 8 Diphosphate + Undecaprenyl diphosphate  (cytosol)
   Genes: WP_092792855.1

20. 1-hydroxy-2-methyl-2-(E)-butenyl 4-diphosphate reductase (ipdp) (IPDPS), EC 1.17.1.2
   H+ + 1-hydroxy-2-methyl-2-(E)-butenyl 4-diphosphate + Nicotinamide adenine dinucleotide - reduced -> H2O + Isopentenyl diphosphate + Nicotinamide adenine dinucleotide  (cytosol)
   Genes: WP_092789247.1 or WP_092794673.1

21. Pyridoxine 5'-phosphate synthase (PDX5PS)
   1-deoxy-D-xylulose 5-phosphate + Nicotinamide adenine dinucleotide + O-Phospho-4-hydroxy-L-threonine -> CO2 + H+ + 2 H2O + Nicotinamide adenine dinucleotide - reduced + Pyridoxine 5'-phosphate + Phosphate  (cytosol)
   Genes: WP_092793001.1 and WP_092793695.1

22. Pyridoxine 5'-phosphate oxidase (PDX5POi), EC 1.4.3.5
   O2 + Pyridoxine 5'-phosphate -> Hydrogen peroxide + Pyridoxal 5'-phosphate  (cytosol)
   Genes: WP_092789746.1 or WP_092792246.1

23. D-alanine transaminase (ALATA_D2)
   D-Alanine + Pyridoxal 5'-phosphate -> Pyridoxamine 5'-phosphate + Pyruvate  (cytosol)
   Genes: WP_092789239.1

24. Hypothetical enyme (HYPOE), EC 3.1.3.74
   H2O + Pyridoxamine 5'-phosphate -> Phosphate + Pyridoxamine  (cytosol)

25. Pyridoxamine 5'-phosphate oxidase (PYAM5PO), EC 1.4.3.5
   H2O + O2 + Pyridoxamine 5'-phosphate -> Hydrogen peroxide + Ammonium + Pyridoxal 5'-phosphate  (cytosol)
   Genes: WP_092789746.1 or WP_092792246.1

26. Alanine transaminase (ALATA_L2)
   L-Alanine + Pyridoxal 5'-phosphate -> Pyridoxamine 5'-phosphate + Pyruvate  (cytosol)
   Genes: WP_092789239.1

27. Pyridoxal 5-phosphate phosphatase (PYDXPP), EC 3.1.3.74
   H2O + Pyridoxal 5'-phosphate -> Phosphate + Pyridoxal  (cytosol)
   Genes: WP_092792042.1

28. Pyridoxal kinase (PYDXK), EC 2.7.1.35
   ATP + Pyridoxal -> ADP + H+ + Pyridoxal 5'-phosphate  (cytosol)

29. Pyridoxine 5-phosphate phosphatase (PDXPP), EC 3.1.3.74
   H2O + Pyridoxine 5'-phosphate -> Phosphate + Pyridoxine  (cytosol)
   Genes: WP_092792042.1

30. Glutamyl-tRNA synthetase (GLUTRS), EC 6.1.1.24
   ATP + L-Glutamate + TRNA (Glu) -> AMP + L-Glutamyl-tRNA(Glu) + Diphosphate  (cytosol)
   Genes: WP_092789861.1 or WP_092792967.1

31. Glutamyl-tRNA reductase (GLUTRR), EC 1.2.1.70
   L-Glutamyl-tRNA(Glu) + H+ + Nicotinamide adenine dinucleotide phosphate - reduced -> L-Glutamate 1-semialdehyde + Nicotinamide adenine dinucleotide phosphate + TRNA (Glu)  (cytosol)
   Genes: WP_092791086.1

32. Glutamate-1-semialdehyde aminotransferase (G1SAT), EC 5.4.3.8
   L-Glutamate 1-semialdehyde <-> 5-Amino-4-oxopentanoate  (cytosol)
   Genes: WP_092788624.1

33. Porphobilinogen synthase (PPBNGS), EC 4.2.1.24
   2 5-Amino-4-oxopentanoate -> H+ + 2 H2O + Porphobilinogen  (cytosol)
   Genes: WP_092792558.1

34. Hydroxymethylbilane synthase (HMBS), EC 4.3.1.8
   H2O + 4 Porphobilinogen -> Hydroxymethylbilane + 4 Ammonium  (cytosol)
   Genes: WP_092792333.1

35. Uroporphyrinogen-III synthase (UPP3S), EC 4.2.1.75
   Hydroxymethylbilane -> H2O + Uroporphyrinogen III  (cytosol)
   Genes: WP_092791851.1 or WP_092792901.1

36. Uroporphyrinogen methyltransferase (UPP3MT), EC 2.1.1.107
   2 S-Adenosyl-L-methionine + Uroporphyrinogen III -> 2 S-Adenosyl-L-homocysteine + Dihydrosirohydrochlorin + H+  (cytosol)
   Genes: WP_092791851.1 or WP_092791853.1

37. Sirohydrochlorin dehydrogenase (NAD) (SHCHD2), EC 1.3.1.76
   Dihydrosirohydrochlorin + Nicotinamide adenine dinucleotide -> H+ + Nicotinamide adenine dinucleotide - reduced + Sirohydrochlorin  (cytosol)
   Genes: WP_092791851.1 or WP_092791853.1

38. Sirohydrochlorin ferrochelatase (SHCHF), EC 4.99.1.4
   Fe2+ + Sirohydrochlorin -> 3 H+ + Siroheme  (cytosol)
   Genes: WP_092791851.1 or WP_092791853.1

39. Uroporphyrinogen decarboxylase (uroporphyrinogen III) (UPPDC1), EC 4.1.1.37
   4 H+ + Uroporphyrinogen III -> 4 CO2 + Coproporphyrinogen III  (cytosol)
   Genes: WP_092792368.1

40. Coproporphyrinogen oxidase (O2 required) (CPPPGO), EC 1.3.3.3
   Coproporphyrinogen III + 2 H+ + O2 -> 2 CO2 + 2 H2O + Protoporphyrinogen IX  (cytosol)
   Genes: WP_092792894.1 or WP_092794274.1

41. Protoporphyrinogen oxidase (aerobic) (PPPGO), EC 1.3.3.4
   1.5 O2 + Protoporphyrinogen IX -> 3 H2O + Protoporphyrin  (cytosol)
   Genes: WP_092788988.1 or WP_092791367.1 or WP_092793849.1

42. Ferrochelatase (FCLT), EC 4.99.1.1
   Fe2+ + Protoporphyrin -> 2 H+ + Protoheme  (cytosol)
   Genes: WP_092793114.1

43. Oxygen Independent coproporphyrinogen-III oxidase (CPPPGO2), EC 1.3.99.22
   2 S-Adenosyl-L-methionine + Coproporphyrinogen III -> 2 CO2 + 2 5'-Deoxyadenosine + 2 L-Methionine + Protoporphyrinogen IX  (cytosol)
   Genes: WP_092790537.1

44. 5'-deoxyadenosine nuclosidase (5DOAN)
   5'-Deoxyadenosine + H2O -> 5'-deoxyribose + Adenine  (cytosol)

45. O-Phospho-4-hydroxy-L-threonine:2-oxoglutarate aminotransferase (OHPBAT), EC 2.6.1.52
   L-Glutamate + 2-Oxo-3-hydroxy-4-phosphobutanoate <-> 2-Oxoglutarate + O-Phospho-4-hydroxy-L-threonine  (cytosol)

46. 4-Hydroxy-L-threonine synthase (4HTHRS), EC 4.2.3.1
   H2O + O-Phospho-4-hydroxy-L-threonine -> 4-Hydroxy-L-threonine + Phosphate  (cytosol)
   Genes: WP_092792015.1

47. 4-Hydroxy-L-threonine kinase (4HTHRK), EC 2.7.1
   4-Hydroxy-L-threonine + ATP -> ADP + H+ + O-Phospho-4-hydroxy-L-threonine  (cytosol)

48. Aspartate 1-decarboxylase (ASP1DC), EC 4.1.1.15
   L-Aspartate + H+ -> Beta-Alanine + CO2  (cytosol)
   Genes: WP_092789244.1 or WP_092790399.1 or WP_092792723.1

49. Pantothenate synthase (PANTS), EC 6.3.2.1
   Beta-Alanine + ATP + (R)-Pantoate -> AMP + H+ + (R)-Pantothenate + Diphosphate  (cytosol)
   Genes: WP_092790397.1 or WP_092792485.1

50. Pantothenate kinase (PNTK), EC 2.7.1.33
   ATP + (R)-Pantothenate -> D-4'-Phosphopantothenate + ADP + H+  (cytosol)
   Genes: WP_092789120.1 or WP_092790239.1

51. Phosphopantothenate-cysteine ligase (PPNCL2), EC 6.3.2.5
   D-4'-Phosphopantothenate + CTP + L-Cysteine -> N-((R)-4-Phosphopantothenoyl)-L-cysteine + CMP + H+ + Diphosphate  (cytosol)
   Genes: WP_092791695.1

52. Phosphopantothenoylcysteine decarboxylase (PPCDC), EC 4.1.1.36
   N-((R)-4-Phosphopantothenoyl)-L-cysteine + H+ -> CO2 + Pantetheine 4'-phosphate  (cytosol)
   Genes: WP_092791695.1

53. Pantetheine-phosphate adenylyltransferase (PTPATi), EC 2.7.7.3
   ATP + H+ + Pantetheine 4'-phosphate -> Dephospho-CoA + Diphosphate  (cytosol)
   Genes: WP_092790857.1

54. Dephospho-CoA kinase (DPCOAK), EC 2.7.1.24
   ATP + Dephospho-CoA -> ADP + Coenzyme A + H+  (cytosol)
   Genes: WP_092792870.1

55. L-aspartate oxidase (ASPO6), EC 1.4.3.16
   L-Aspartate + O2 -> H+ + Hydrogen peroxide + Iminoaspartate  (cytosol)

56. Quinolinate synthase (QULNS), EC 2.5.1.72
   Dihydroxyacetone phosphate + Iminoaspartate -> 2 H2O + Phosphate + Quinolinate  (cytosol)

57. Nicotinate-nucleotide diphosphorylase (carboxylating) (NNDPR), EC 2.4.2.19
   2 H+ + 5-Phospho-alpha-D-ribose 1-diphosphate + Quinolinate -> CO2 + Nicotinate D-ribonucleotide + Diphosphate  (cytosol)
   Genes: WP_092789170.1

58. Biotin synthase (BTS3r), EC 2.8.1.6
   Dethiobiotin + 2 Sulfur <-> Biotin + Hydrogen sulfide  (cytosol)

59. 3,4-Dihydroxy-2-butanone-4-phosphate synthase (DB4PS), EC 4.1.99.12
   D-Ribulose 5-phosphate -> 3,4-dihydroxy-2-butanone 4-phosphate + Formate + H+  (cytosol)
   Genes: WP_092793743.1

60. Riboflavin synthase (RBFSa), EC 2.5.1.78
   4-(1-D-Ribitylamino)-5-aminouracil + 3,4-dihydroxy-2-butanone 4-phosphate -> 6,7-Dimethyl-8-(1-D-ribityl)lumazine + 2 H2O + Phosphate  (cytosol)
   Genes: WP_092789877.1 or WP_092790154.1

61. Riboflavin synthase (RBFSb), EC 2.5.1.9
   2 6,7-Dimethyl-8-(1-D-ribityl)lumazine -> 4-(1-D-Ribitylamino)-5-aminouracil + Riboflavin  (cytosol)
   Genes: WP_092790154.1

62. Riboflavin kinase (RBFK), EC 2.7.1.26
   ATP + Riboflavin -> ADP + FMN + H+  (cytosol)
   Genes: WP_092789650.1

63. FMN adenylyltransferase (FMNAT), EC 2.7.7.2
   ATP + FMN + H+ -> Flavin adenine dinucleotide oxidized + Diphosphate  (cytosol)
   Genes: WP_092789650.1

64. FMN reductase (FMNRx), EC 1.5.1.42
   FMN + H+ + Nicotinamide adenine dinucleotide - reduced -> Reduced FMN + Nicotinamide adenine dinucleotide  (cytosol)
   Genes: WP_092791898.1

65. Erythrose 4-phosphate dehydrogenase (E4PD), EC 1.2.1.72
   D-Erythrose 4-phosphate + H2O + Nicotinamide adenine dinucleotide <-> 4-Phospho-D-erythronate + 2 H+ + Nicotinamide adenine dinucleotide - reduced  (cytosol)
   Genes: WP_092789638.1 or WP_092792167.1

66. Erythronate 4-phosphate (4per) dehydrogenase (PERD), EC 1.1.1.290
   4-Phospho-D-erythronate + Nicotinamide adenine dinucleotide <-> H+ + Nicotinamide adenine dinucleotide - reduced + 2-Oxo-3-hydroxy-4-phosphobutanoate  (cytosol)
   Genes: WP_092788425.1

67. GDP diphosphokinase (GDPDPK), EC 2.7.6.5
   ATP + GDP -> AMP + H+ + Guanosine 3',5'-bis(diphosphate)  (cytosol)
   Genes: WP_092793796.1

68. Guanosine-3',5'-bis(diphosphate) 3'-diphosphatase (PPGPPDP), EC 3.1.7.2
   H2O + Guanosine 3',5'-bis(diphosphate) -> GDP + Diphosphate  (cytosol)
   Genes: WP_092790318.1

69. Glutathione oxidoreductase (GTHOr), EC 1.8.1.7
   Oxidized glutathione + H+ + Nicotinamide adenine dinucleotide phosphate - reduced <-> 2 Reduced glutathione + Nicotinamide adenine dinucleotide phosphate  (cytosol)

70. Formaldehyde glutathione ligase (spontaneous) (FALGTHLs), EC 4.4.1.22
   Formaldehyde + Reduced glutathione <-> Hydroxymethylglutathione  (cytosol)
   Genes: none (spontaneous)

71. Formaldehyde dehydrogenase (FALDH2), EC 1.1.1, 1.1.1.284
   Hydroxymethylglutathione + Nicotinamide adenine dinucleotide <-> S-Formylglutathione + H+ + Nicotinamide adenine dinucleotide - reduced  (cytosol)
   Genes: WP_092788644.1

72. S-Formylglutathione hydralase (SFGTHi), EC 3.1.2.12
   S-Formylglutathione + H2O -> Formate + Reduced glutathione + H+  (cytosol)
   Genes: WP_092790950.1

73. Glutathione hydralase (periplasmic) (GTHRDHpp), EC 3.4.19, 3.4.19.13
   Reduced glutathione + H2O -> Cys-Gly + L-Glutamate  (periplasm)
   Genes: WP_092789417.1

74. GTP cyclohydrolase I (GTPCI), EC 3.5.4.16
   GTP + H2O -> 2-Amino-4-hydroxy-6-(erythro-1,2,3-trihydroxypropyl)dihydropteridine triphosphate + Formate + H+  (cytosol)
   Genes: WP_092788617.1

75. Dihydroneopterin triphosphate pyrophosphatase (DNTPPA), EC 3.6.1.67
   2-Amino-4-hydroxy-6-(erythro-1,2,3-trihydroxypropyl)dihydropteridine triphosphate + H2O -> Dihydroneopterin monophosphate + H+ + Diphosphate  (cytosol)
   Genes: WP_092788293.1 or WP_092790523.1 or WP_092793237.1

76. Dihydroneopterin monophosphate dephosphorylase (DNMPPA), EC 3.6.1.-
   Dihydroneopterin monophosphate + H2O -> Dihydroneopterin + Phosphate  (cytosol)
   Genes: WP_092790523.1 or WP_092793237.1

77. Dihydroneopterin aldolase reversible (DHNPA2r), EC 4.1.2.25
   Dihydroneopterin <-> 6-hydroxymethyl dihydropterin + Glycolaldehyde  (cytosol)
   Genes: WP_092788259.1

78. 6-hydroxymethyl-dihydropterin pyrophosphokinase (HPPK2), EC 2.7.6.3
   6-hydroxymethyl dihydropterin + ATP -> 6-hydroxymethyl-dihydropterin pyrophosphate + AMP + H+  (cytosol)
   Genes: WP_092792288.1

79. GTP cyclohydrolase II (25drapp) (GTPCII2), EC 3.5.4.25
   GTP + 3 H2O -> 2,5-Diamino-6-(ribosylamino)-4-(3H)-pyrimidinone 5'-phosphate + Formate + 2 H+ + Diphosphate  (cytosol)
   Genes: WP_092793743.1

80. Diaminohydroxyphosphoribosylaminopryrimidine deaminase (25drapp) (DHPPDA2), EC 3.5.4.26
   2,5-Diamino-6-(ribosylamino)-4-(3H)-pyrimidinone 5'-phosphate + H+ + H2O -> 5-Amino-6-(5'-phosphoribosylamino)uracil + Ammonium  (cytosol)
   Genes: WP_092790511.1

81. 5-amino-6-(5-phosphoribosylamino)uracil reductase (APRAUR), EC 1.1.1.193
   5-Amino-6-(5'-phosphoribosylamino)uracil + H+ + Nicotinamide adenine dinucleotide phosphate - reduced -> 5-Amino-6-(5'-phosphoribitylamino)uracil + Nicotinamide adenine dinucleotide phosphate  (cytosol)
   Genes: WP_092790511.1 or (WP_092789877.1 and WP_092790154.1)

82. Pyrimidine phosphatase (PMDPHT), EC 3.1.3.-
   5-Amino-6-(5'-phosphoribitylamino)uracil + H2O -> 4-(1-D-Ribitylamino)-5-aminouracil + Phosphate  (cytosol)
   Genes: WP_092791203.1 or (WP_092789877.1 and WP_092790154.1)

83. GTP diphosphokinase (GTPDPK), EC 2.7.6.5
   ATP + GTP -> AMP + Guanosine 3'-diphosphate 5'-triphosphate + H+  (cytosol)
   Genes: WP_092793796.1

84. Guanosine 3'-diphosphate 5'-triphosphate 3'-diphosphatase (GDPTPDP), EC 3.1.7.2
   Guanosine 3'-diphosphate 5'-triphosphate + H2O -> GTP + Diphosphate  (cytosol)
   Genes: WP_092790318.1

85. Isochorismate synthase (ICHORS), EC 5.4.4.2
   Chorismate <-> Isochorismate  (cytosol)
   Genes: WP_092788676.1

86. 3-methyl-2-oxobutanoate hydroxymethyltransferase (MOHMT), EC 2.1.2.11
   3-Methyl-2-oxobutanoate + H2O + 5,10-Methylenetetrahydrofolate -> 2-Dehydropantoate + 5,6,7,8-Tetrahydrofolate  (cytosol)
   Genes: WP_092792095.1

87. 2-dehydropantoate 2-reductase (DPR), EC 1.1.1.169
   2-Dehydropantoate + H+ + Nicotinamide adenine dinucleotide phosphate - reduced -> Nicotinamide adenine dinucleotide phosphate + (R)-Pantoate  (cytosol)

88. NAD diphosphatase (NADDP), EC 3.6.1.9
   H2O + Nicotinamide adenine dinucleotide -> AMP + 2 H+ + NMN  (cytosol)
   Genes: WP_092790874.1

89. Nicotinamide-nucleotide adenylyltransferase (NMNAT), EC 2.7.7.18
   ATP + H+ + NMN -> Nicotinamide adenine dinucleotide + Diphosphate  (cytosol)
   Genes: WP_092788764.1 or WP_092788865.1

90. NAD kinase (NADK), EC 2.7.1.23
   ATP + Nicotinamide adenine dinucleotide -> ADP + H+ + Nicotinamide adenine dinucleotide phosphate  (cytosol)
   Genes: WP_092792859.1

91. NAD synthase (nh3) (NADS1), EC 6.3.1.5
   ATP + Deamino-NAD+ + Ammonium -> AMP + H+ + Nicotinamide adenine dinucleotide + Diphosphate  (cytosol)
   Genes: WP_092789833.1 or WP_092791424.1

92. Nicotinamidase (NNAM), EC 3.5.1.19
   H2O + Nicotinamide -> Nicotinate + Ammonium  (cytosol)
   Genes: WP_092793760.1

93. Nicotinic acid mononucleotide pyrophosphorylase (NAMNPP), EC 6.3.4.21
   ATP + H2O + Nicotinate + 5-Phospho-alpha-D-ribose 1-diphosphate -> ADP + Nicotinate D-ribonucleotide + Phosphate + Diphosphate  (cytosol)
   Genes: WP_092793615.1

94. Ribosylnicotinamide kinase (RNMK), EC 2.7.1.22
   ATP + N Ribosylnicotinamide C11H15N2O5 -> ADP + H+ + NMN  (cytosol)
   Genes: WP_092788865.1

95. O-succinylbenzoate-CoA synthase (SUCBZS), EC 4.2.1.113
   2-Succinyl-6-hydroxy-2,4-cyclohexadiene-1-carboxylate -> H2O + O-Succinylbenzoate  (cytosol)
   Genes: WP_092794386.1

96. O-succinylbenzoate-CoA ligase (SUCBZL), EC 6.2.1.26
   ATP + Coenzyme A + O-Succinylbenzoate -> AMP + Diphosphate + O-Succinylbenzoyl-CoA  (cytosol)
   Genes: WP_092792692.1

97. Naphthoate synthase (NPHS), EC 4.1.3.36
   O-Succinylbenzoyl-CoA -> Coenzyme A + 1,4-Dihydroxy-2-naphthoate  (cytosol)
   Genes: WP_092792689.1

98. Thiamine kinase (TMK), EC 2.7.1.89
   ATP + Thiamin -> ADP + H+ + Thiamin monophosphate  (cytosol)

99. Thiamine-phosphate kinase (TMPK), EC 2.7.4.16
   ATP + Thiamin monophosphate -> ADP + Thiamine diphosphate  (cytosol)
   Genes: WP_092788650.1

100. Biotin synthase (BTS5)
   [2Fe-2S] iron-sulfur cluster + S-Adenosyl-L-methionine + Dethiobiotin -> [2Fe-1S] desulfurated iron-sulfur cluster + Biotin + 5'-Deoxyadenosine + H+ + L-Methionine  (cytosol)

101. ISC [2Fe-2S] regeneration (I2FE2SR)
   [2Fe-1S] desulfurated iron-sulfur cluster + IscS with bound sulfur + IscU scaffold protein -> 4 H+ + IscS sulfur acceptor protein + IscU with bound [2Fe-2S] cluster  (cytosol)

102. ISC Cysteine desulfuration (ICYSDS)
   L-Cysteine + IscS sulfur acceptor protein -> L-Alanine + IscS with bound sulfur  (cytosol)
   Genes: WP_092789707.1 or WP_092790322.1

103. ISC [2Fe-2S] Transfer (I2FE2ST)
   4 H+ + IscU with bound [2Fe-2S] cluster -> [2Fe-2S] iron-sulfur cluster + IscU scaffold protein  (cytosol)

104. Iron-sulfur cluster damage (peroxide, spontaneous) (FESD1s)
   2 [4Fe-4S] iron-sulfur cluster + 2 H+ + Hydrogen peroxide -> 2 [3Fe-4S] damaged iron-sulfur cluster + 2 Fe3+ + 2 H2O  (cytosol)
   Genes: none (spontaneous)

105. Iron-sulfur cluster repair (FESR)
   [3Fe-4S] damaged iron-sulfur cluster + Fe2+ -> [4Fe-4S] iron-sulfur cluster  (cytosol)
   Genes: WP_092792584.1